A KEGG organism pathway
Organism: Bacillus caldolyticus (Prokaryotes > Bacteria > Bacilli > Geobacillus)
The steps and any description are KEGG's general ones. This genome's genes are matched to them by orthology.

Genes
CWI35_17290: 30S ribosomal protein S1 [K02945]
rpsB (CWI35_04000): 30S ribosomal protein S2 [K02967]
CWI35_09830: 30S ribosomal protein S3 [K02982]
CWI35_14230: 30S ribosomal protein S4 [K02986]
CWI35_09775: 30S ribosomal protein S5 [K02988]
CWI35_10635: 30S ribosomal protein S6 [K02990]
CWI35_09885: 30S ribosomal protein S7 [K02992]
CWI35_09790: 30S ribosomal protein S8 [K02994]
CWI35_09690: 30S ribosomal protein S9 [K02996]
CWI35_09865: 30S ribosomal protein S10 [K02946]
CWI35_09730: 30S ribosomal protein S11 [K02948]
CWI35_09890: 30S ribosomal protein S12 [K02950]
CWI35_09735: 30S ribosomal protein S13 [K02952]
CWI35_09795: 30S ribosomal protein S14 type Z [K02954]
CWI35_03905: 30S ribosomal protein S15 [K02956]
CWI35_04275: 30S ribosomal protein S16 [K02959]
CWI35_09815: 30S ribosomal protein S17 [K02961]
rpsR (CWI35_10645): 30S ribosomal protein S18 [K02963]
CWI35_09840: 30S ribosomal protein S19 [K02965]
CWI35_15830: 30S ribosomal protein S20 [K02968]
CWI35_15910: 30S ribosomal protein S21 [K02970]
CWI35_09940: 50S ribosomal protein L1 [K02863]
CWI35_09845: 50S ribosomal protein L2 [K02886]
CWI35_09860: 50S ribosomal protein L3 [K02906]
CWI35_09855: 50S ribosomal protein L4 [K02926]
CWI35_09800: 50S ribosomal protein L5 [K02931]
CWI35_09785: 50S ribosomal protein L6 [K02933]
CWI35_09930: 50S ribosomal protein L7/L12 [K02935]
CWI35_10660: 50S ribosomal protein L9 [K02939]
CWI35_09935: 50S ribosomal protein L10 [K02864]
rplK (CWI35_09945): 50S ribosomal protein L11 [K02867]
CWI35_09695: 50S ribosomal protein L13 [K02871]
CWI35_09810: 50S ribosomal protein L14 [K02874]
CWI35_09765: 50S ribosomal protein L15 [K02876]
CWI35_09825: 50S ribosomal protein L16 [K02878]
CWI35_09720: 50S ribosomal protein L17 [K02879]
CWI35_09780: 50S ribosomal protein L18 [K02881]
CWI35_04250: 50S ribosomal protein L19 [K02884]
CWI35_14630: 50S ribosomal protein L20 [K02887]
rplU (CWI35_15215): 50S ribosomal protein L21 [K02888]
rplV (CWI35_09835): 50S ribosomal protein L22 [K02890]
CWI35_09850: 50S ribosomal protein L23 [K02892]
CWI35_09805: 50S ribosomal protein L24 [K02895]
CWI35_10265: 50S ribosomal protein L25 [K02897]
CWI35_15225: 50S ribosomal protein L27 [K02899]
CWI35_04360: 50S ribosomal protein L28 [K02902]
CWI35_09820: 50S ribosomal protein L29 [K02904]
CWI35_09770: 50S ribosomal protein L30 [K02907]
CWI35_11125: 50S ribosomal protein L31 [K02909]
rpmF (CWI35_04690): 50S ribosomal protein L32 [K02911]
rpmG (CWI35_09960): 50S ribosomal protein L33 [K02913]
rpmG (CWI35_16145): 50S ribosomal protein L33 [K02913]
CWI35_10550: 50S ribosomal protein L34 [K02914]
CWI35_14625: 50S ribosomal protein L35 [K02916]
CWI35_09740: 50S ribosomal protein L36 [K02919]
CWI35_09895: 50S ribosomal protein L7ae-like protein [K07590]
CWI35_10410: 16S ribosomal RNA [K01977]
CWI35_09115: 16S ribosomal RNA [K01977]
CWI35_07655: 16S ribosomal RNA [K01977]
CWI35_10050: 16S ribosomal RNA [K01977]
CWI35_10510: 16S ribosomal RNA [K01977]
CWI35_08950: 16S ribosomal RNA [K01977]
CWI35_09655: 16S ribosomal RNA [K01977]
CWI35_13570: 16S ribosomal RNA [K01977]
CWI35_17700: 16S ribosomal RNA [K01977]
CWI35_13575: 23S ribosomal RNA [K01980]
CWI35_07650: 23S ribosomal RNA [K01980]
CWI35_08945: 23S ribosomal RNA [K01980]
CWI35_09110: 23S ribosomal RNA [K01980]
CWI35_09650: 23S ribosomal RNA [K01980]
CWI35_10045: 23S ribosomal RNA [K01980]
CWI35_10395: 23S ribosomal RNA [K01980]
CWI35_10495: 23S ribosomal RNA [K01980]
CWI35_17705: 23S ribosomal RNA [K01980]
rrf (CWI35_10490): 5S ribosomal RNA [K01985]
rrf (CWI35_01435): 5S ribosomal RNA [K01985]
rrf (CWI35_07645): 5S ribosomal RNA [K01985]
rrf (CWI35_10095): 5S ribosomal RNA [K01985]
rrf (CWI35_08940): 5S ribosomal RNA [K01985]
rrf (CWI35_09105): 5S ribosomal RNA [K01985]
rrf (CWI35_09645): 5S ribosomal RNA [K01985]
rrf (CWI35_10040): 5S ribosomal RNA [K01985]
rrf (CWI35_10390): 5S ribosomal RNA [K01985]

The pathway described above: Ribosome - Bacillus caldolyticus
KEGG pathway bcal03010
Class: Genetic Information Processing > Translation
